2-deoxy-D-ribose 1-phosphate degradation in Salegentibacter holothuriorum

Class: Carbohydrate degradation. Proteins placed by automatic annotation (unreviewed entries).

Sub-pathway: D-glyceraldehyde 3-phosphate and acetaldehyde from 2-deoxy-alpha-D-ribose 1-phosphate
Step 2 of 2: deoxyribose-phosphate aldolase (EC 4.1.2.4). Genes: deoC (SAMN05660776_0205, A0A1T5A616)
  2-deoxy-D-ribose 5-phosphate = D-glyceraldehyde 3-phosphate + acetaldehyde [RHEA:12821]
